MapMan bin: Cell cycle organisation > mitosis and meiosis > chromatin condensation > condensin II complex > component CAP-H2
Species: Musa acuminata
Database: MapMan bin assignment (PLAZA 5.0)
Identifier: 13.3.1.3.3
Parent bin: Cell cycle organisation > mitosis and meiosis > chromatin condensation > condensin II complex

Genes assigned to this bin (1):
- Ma01_g15690
